Thiamine diphosphate biosynthesis in Shinella granuli

Class: Cofactor biosynthesis. Proteins placed by automatic annotation (unreviewed entries).

Sub-pathway: thiamine phosphate from 4-amino-2-methyl-5-diphosphomethylpyrimidine and 4-methyl-5-(2-phosphoethyl)-thiazole
Step 1 of 1: thiamine phosphate synthase (EC 2.5.1.3). Genes: thiE (EV665_103331, A0A4R2D0M6)
  2-(2-carboxy-4-methylthiazol-5-yl)ethyl phosphate + 4-amino-2-methyl-5-(diphosphooxymethyl)pyrimidine + 2 H(+) = thiamine phosphate + CO2 + diphosphate [RHEA:47848]
  4-methyl-5-(2-phosphooxyethyl)-thiazole + 4-amino-2-methyl-5-(diphosphooxymethyl)pyrimidine + H(+) = thiamine phosphate + diphosphate [RHEA:22328]
  2-[(2R,5Z)-2-carboxy-4-methylthiazol-5(2H)-ylidene]ethyl phosphate + 4-amino-2-methyl-5-(diphosphooxymethyl)pyrimidine + 2 H(+) = thiamine phosphate + CO2 + diphosphate [RHEA:47844]

Not placed at a step:
Member: phosphomethylpyrimidine synthase (EC 4.1.99.17). Genes: thiC (EV665_103327, A0A4R2D2W6)
  5-amino-1-(5-phospho-beta-D-ribosyl)imidazole + S-adenosyl-L-methionine = 4-amino-2-methyl-5-(phosphooxymethyl)pyrimidine + CO + 5'-deoxyadenosine + formate + L-methionine + 3 H(+) [RHEA:24840]
Member: thiazole synthase (EC 2.8.1.10). Genes: thiG (EV665_103330, A0A4R2D0Z6)
  [ThiS sulfur-carrier protein]-C-terminal-Gly-aminoethanethioate + 2-iminoacetate + 1-deoxy-D-xylulose 5-phosphate = [ThiS sulfur-carrier protein]-C-terminal Gly-Gly + 2-[(2R,5Z)-2-carboxy-4-methylthiazol-5(2H)-ylidene]ethyl phosphate + 2 H2O + H(+) [RHEA:26297]
Other members. Genes: EV665_104150 (A0A4R2CYZ1), EV665_103328 (A0A4R2D0A1)
